Vitamin B12 metabolism in Staphylococcus equorum subsp equorum Mu2
Subsystem of AGORA2 Staphylococcus equorum subsp equorum Mu2, a genome-scale metabolic model of Staphylococcus equorum subsp equorum Mu2, version 2.01. It holds 10 reactions and 10 genes.

1. Cobinamide adenyltransferase (CBIAT), EC 2.5.1.17
   ATP + Cobinamide + proton <=> Adenosyl cobinamide + triphosphate(5-)  (cytosol)
   MetaNetX MNXR81868

2. Adenosyl cobinamide kinase (ADOCBIK), EC 2.7.1.156
   Adenosyl cobinamide + ATP => Adenosyl cobinamide phosphate + ADP + proton  (cytosol)
   Genes: g.24945.CDS.1116 or g.24945.CDS.395 or g.24945.CDS.1463
   MetaNetX MNXR81559

3. Adenosyl cobinamide phosphate guanyltransferase (ACBIPGT), EC 2.7.1.156
   Adenosyl cobinamide phosphate + GTP + proton => Adenosine-GDP-cobinamide + Diphosphate  (cytosol)
   MetaNetX MNXR356

4. Adenosylcobalamin 5-phosphate synthase (ADOCBLS), EC 3.1.3.73
   Adenosine-GDP-cobinamide + N1-(alpha-D-ribosyl)-5,6-dimethylbenzimidazole => Adenosylcobalamin + GMP + proton  (cytosol)
   MetaNetX MNXR81563

5. Adenosyl cobinamide kinase (GTP) (ADOCBIK2), EC 2.7.1.156
   Adenosyl cobinamide + GTP => Adenosyl cobinamide phosphate + GDP + proton  (cytosol)
   Genes: g.24945.CDS.1116 or g.24945.CDS.395 or g.24945.CDS.1463
   MetaNetX MNXR85460

6. alpha-ribazole 5-phosphate phosphatase (RZ5PP), EC 3.1.3.-
   N1-(5-Phospho-alpha-D-ribosyl)-5,6-dimethylbenzimidazole + Water => hydrogenphosphate + N1-(alpha-D-ribosyl)-5,6-dimethylbenzimidazole  (cytosol)
   MetaNetX MNXR4671

7. S adenosyl L methionine uroporphyrinogen III C methyltransferase (UPP3MT3)
   S-Adenosyl-L-methionine + Uroporphyrinogen III <=> S-Adenosyl-L-homocysteine + proton + Precorrin 1  (cytosol)
   Genes: g.24945.CDS.1818 or g.24945.CDS.388
   MetaNetX MNXR5475

8. S adenosyl L methionine precorrin 1 C methyltransferase (P1CM)
   S-Adenosyl-L-methionine + Precorrin 1 <=> S-Adenosyl-L-homocysteine + dihydrosirohydrochlorin  (cytosol)
   Genes: g.24945.CDS.1818 or g.24945.CDS.388
   MetaNetX MNXR6043

9. sirohydrochlorin dehydrogenase (NAD) (SHCHD2), EC 1.3.1.76, 2.1.1.107
   dihydrosirohydrochlorin + Nicotinamide adenine dinucleotide => proton + Nicotinamide adenine dinucleotide - reduced + sirohydrochlorin  (cytosol)
   Genes: 1159488.5.1216_2.peg or 1159488.5.1218_1.peg or 1159488.5.487_2.peg
   MetaNetX MNXR69898

10. sirohydrochlorin ferrochelatase (SHCHF), EC 2.1.1.107, 1.3.1.76, 4.99.1.4
   Fe2+ + sirohydrochlorin => 3 proton + Siroheme  (cytosol)
   Genes: g.24945.CDS.710 or g.24945.CDS.1327
   MetaNetX MNXR69900